Transport, Outer Membrane in Agarivorans gilvus WH0801
Subsystem of EMBL GEMs Agarivorans gilvus WH0801, a genome-scale metabolic model of Agarivorans gilvus WH0801. It holds 35 reactions and 20 genes.
The model file names no subsystems; reactions are grouped by the subsystem or pathway that their identifiers have in BiGG, VMH, KEGG or MetaCyc, so a group may be only a fragment of its pathway.

1. 1,4-alpha-D-glucan transport via diffusion (extracellular to periplasm) irreversible (14GLUCANtexi), EC 2.4.1.161
   1,4-alpha-D-glucan [extracellular space] -> 1,4-alpha-D-glucan [periplasm]
   Genes: WP_055734343.1

2. Adenosine transport via diffusion (extracellular to periplasm) (ADNtex)
   Adenosine [extracellular space] <-> Adenosine [periplasm]
   Genes: WP_055731411.1

3. Benzoate transport via diffusion (extracellular to periplasm) (BZtex)
   Benzoate [extracellular space] <-> Benzoate [periplasm]
   Genes: WP_055731993.1 or WP_055734259.1

4. Chloramphenicol transport via TolC system (CMtpp)
   Chloramphenicol [periplasm] + H+ [periplasm] -> H+ [cytosol] + Chloramphenicol [extracellular space]
   Genes: WP_055731739.1 and WP_055731740.1 and WP_055734234.1

5. Deoxyadenosine transport via diffusion (extracellular to periplasm) (DADNtex)
   Deoxyadenosine [extracellular space] <-> Deoxyadenosine [periplasm]
   Genes: WP_055731411.1

6. Deoxycytidine transport via diffusion (extracellular to periplasm) (DCYTtex)
   Deoxycytidine [extracellular space] <-> Deoxycytidine [periplasm]
   Genes: WP_055731411.1

7. Fatty acid (dodecanoate) transport via facilitated irreversible diffusion (extracellular to periplasm) (DDCAtexi)
   Dodecanoate (n-C12:0) [extracellular space] -> Dodecanoate (n-C12:0) [periplasm]
   Genes: WP_055732063.1

8. Doxorubicin transport via TolC system (DOXRBCNtpp)
   Doxorubicin [periplasm] + H+ [periplasm] -> H+ [cytosol] + Doxorubicin [extracellular space]
   Genes: WP_055731739.1 and WP_055731740.1 and WP_055734234.1

9. Deoxyuridine transport via diffusion (extracellular to periplasm) (DURItex)
   Deoxyuridine [extracellular space] <-> Deoxyuridine [periplasm]
   Genes: WP_055731411.1

10. Fe-enterobactin transport via ton system (extracellular) (FEENTERtonex)
   Fe-enterobactin [extracellular space] + H+ [periplasm] -> H+ [cytosol] + Fe-enterobactin [periplasm]
   Genes: (WP_055731791.1 and WP_055731792.1 and WP_055732486.1) or (WP_055731371.1 and WP_055731792.1 and WP_055732486.1 and WP_055734160.1)

11. Fusidic acid transport via TolC system (FUSAtpp)
   Fusidic acid [periplasm] + H+ [periplasm] -> H+ [cytosol] + Fusidic acid [extracellular space]
   Genes: WP_055731739.1 and WP_055731740.1 and WP_055734234.1

12. Guanine transport via diffusion (extracellular to periplasm) (GUAtex)
   Guanine [extracellular space] <-> Guanine [periplasm]
   Genes: WP_055731411.1 or WP_055731993.1 or WP_055734259.1

13. Hexadecanoate transport via facilitated irreversible diffusion (extracellular to periplasm) (HDCAtexi)
   Hexadecanoate (n-C16:0) [extracellular space] -> Hexadecanoate (n-C16:0) [periplasm]
   Genes: WP_055732063.1

14. Hexadecenoate transport via facilitated irreversible diffusion (extracellular to periplasm) (HDCEAtexi)
   Hexadecenoate (n-C16:1) [extracellular space] -> Hexadecenoate (n-C16:1) [periplasm]
   Genes: WP_055732063.1

15. 4-hydroxyphenylacetate transport via diffusion (extracellular to periplasm) (HPAtex)
   4-Hydroxyphenylacetate [extracellular space] <-> 4-Hydroxyphenylacetate [periplasm]
   Genes: WP_055731416.1 or WP_055731417.1 or WP_055732503.1 or WP_055733125.1 or WP_083481601.1

16. Inosine transport via diffusion (extracellular to periplasm) (INStex)
   Inosine [extracellular space] <-> Inosine [periplasm]
   Genes: WP_055731411.1

17. Maltohexaose transport via diffusion (extracellular to periplasm) irreversible (MALTHXtexi)
   Maltohexaose [extracellular space] -> Maltohexaose [periplasm]
   Genes: WP_055734343.1

18. MaltopentaoseMaltotriose transport via diffusion (extracellular to periplasm) irreversible (MALTPTtexi)
   Maltopentaose [extracellular space] -> Maltopentaose [periplasm]
   Genes: WP_055734343.1

19. MaltoseMaltotriose transport via diffusion (extracellular to periplasm) irreversible (MALTtexi)
   Maltose [extracellular space] -> Maltose [periplasm]
   Genes: WP_055734343.1

20. Maltotriose transport via diffusion (extracellular to periplasm) irreversible (MALTTRtexi)
   Maltotriose [extracellular space] -> Maltotriose [periplasm]
   Genes: WP_055734343.1

21. MaltotetraoseMaltotriose transport via diffusion (extracellular to periplasm) irreversible (MALTTTRtexi)
   Maltotetraose [extracellular space] -> Maltotetraose [periplasm]
   Genes: WP_055734343.1

22. Minocycline transport via TolC system (MINCYCtpp)
   H+ [periplasm] + Minocycline [periplasm] -> H+ [cytosol] + Minocycline [extracellular space]
   Genes: WP_055731739.1 and WP_055731740.1 and WP_055734234.1

23. Octadecanoate transport via facilitated irreversible diffusion (extracellular to periplasm) (OCDCAtexi)
   Octadecanoate (n-C18:0) [extracellular space] -> Octadecanoate (n-C18:0) [periplasm]
   Genes: WP_055732063.1

24. Octadecenoate (n-C18:1) transport via facilitated irreversible diffusion (extracellular to periplasm) (OCDCEAtexi)
   Octadecenoate (n-C18:1) [extracellular space] -> Octadecenoate (n-C18:1) [periplasm]
   Genes: WP_055732063.1

25. Oxalate:Formate antiporter (extracellular to periplasm) (OXFOtex)
   Oxalate [extracellular space] <-> Oxalate [periplasm]
   Genes: WP_055731993.1 or WP_055734259.1

26. Salmochelin S4 Fe III transport via ton system extracellular (SALCHS4FEtonex)
   H+ [periplasm] + Salmochelin-S4-Fe-III [extracellular space] -> H+ [cytosol] + Salmochelin-S4-Fe-III [periplasm]
   Genes: (WP_055731792.1 and WP_055732486.1 and WP_055732495.1 and WP_055734160.1) or (WP_055731792.1 and WP_055732495.1 and WP_055734160.1 and WP_083481664.1)

27. Toluene  outer membrane porin transport (TOLtex)
   Toluene [extracellular space] <-> Toluene [periplasm]
   Genes: WP_055731993.1 or WP_055734259.1

28. Tetradecanoate transport via facilitated irreversible diffusion (extracellular to periplasm) (TTDCAtexi)
   Tetradecanoate (n-C14:0) [extracellular space] -> Tetradecanoate (n-C14:0) [periplasm]
   Genes: WP_055732063.1

29. Tetradecenoate transport via facilitated irreversible diffusion (extracellular to periplasm) (TTDCEAtexi)
   Tetradecenoate (n-C14:1) [extracellular space] -> Tetradecenoate (n-C14:1) [periplasm]
   Genes: WP_055732063.1

30. Tetracycline transport via TolC system (TTRCYCtpp)
   H+ [periplasm] + Tetracycline [periplasm] -> H+ [cytosol] + Tetracycline [extracellular space]
   Genes: WP_055731739.1 and WP_055731740.1 and WP_055734234.1

31. Uridine transport via diffusion (extracellular to periplasm) (URItex)
   Uridine [extracellular space] <-> Uridine [periplasm]
   Genes: WP_055731411.1

32. Novobiocin transport via diffusion (extracellular to periplasm) (NOVBCNtex)
   Novobiocin [extracellular space] <-> Novobiocin [periplasm]
   Genes: none (spontaneous)

33. Novobiocin transport via TolC system (NOVBCNtpp)
   H+ [periplasm] + Novobiocin [periplasm] -> H+ [cytosol] + Novobiocin [extracellular space]
   Genes: WP_055731739.1 and WP_055731740.1 and WP_055734234.1

34. Rifampin transport via diffusion (extracellular to periplasm) (RFAMPtex)
   Rifampin [extracellular space] <-> Rifampin [periplasm]
   Genes: none (spontaneous)

35. Rifampin transport via TolC system (RFAMPtpp)
   H+ [periplasm] + Rifampin [periplasm] -> H+ [cytosol] + Rifampin [extracellular space]
   Genes: WP_055731739.1 and WP_055731740.1 and WP_055734234.1